Organism: Peptoniphilus faecalis. Proteins placed by automatic annotation (unreviewed entries).

Sub-pathway: propanoate from L-threonine
Step 1 of 4: threonine ammonia-lyase (EC 4.3.1.19). Genes: BIV18_06990 (A0A1U7M0U8)
  L-threonine = 2-oxobutanoate + NH4(+) [RHEA:22108]

Pathway: L-threonine degradation via propanoate pathway (amino-acid degradation) in Peptoniphilus faecalis.
